Organism: Xanthomonas cerealis pv. cerealis. Proteins placed by automatic annotation (unreviewed entries).

Sub-pathway: D-glyceraldehyde 3-phosphate and glycerone phosphate from D-glucose
Step 2 of 4: glucose-6-phosphate isomerase (EC 5.3.1.9). Genes: pgi (E4A48_05055, A0A514EAV1)
  alpha-D-glucose 6-phosphate = beta-D-fructose 6-phosphate [RHEA:11816]
Step 3 of 4: diphosphate--fructose-6-phosphate 1-phosphotransferase (EC 2.7.1.90). Genes: pfp (E4A48_00550, A0A514E8U3)
  beta-D-fructose 6-phosphate + diphosphate = beta-D-fructose 1,6-bisphosphate + phosphate + H(+) [RHEA:13613]
Step 4 of 4: fructose-bisphosphate aldolase (EC 4.1.2.13). Genes: E4A48_01020 (A0A514E8Y6)
  beta-D-fructose 1,6-bisphosphate = D-glyceraldehyde 3-phosphate + dihydroxyacetone phosphate [RHEA:14729]

Sub-pathway: D-glyceraldehyde 3-phosphate from glycerone phosphate
Step 1 of 1: triose-phosphate isomerase (EC 5.3.1.1). Genes: tpiA (E4A48_10470, A0A514EDH2)
  D-glyceraldehyde 3-phosphate = dihydroxyacetone phosphate [RHEA:18585]

Sub-pathway: pyruvate from D-glyceraldehyde 3-phosphate
Step 2 of 5: phosphoglycerate kinase (EC 2.7.2.3). Genes: pgk (E4A48_01005, A0A514E8V8)
  (2R)-3-phosphoglycerate + ATP = (2R)-3-phospho-glyceroyl phosphate + ADP [RHEA:14801]
Step 3 of 5: phosphoglycerate mutase (2,3-diphosphoglycerate-dependent) (EC 5.4.2.11); phosphoglycerate mutase (2,3-diphosphoglycerate-independent) (EC 5.4.2.12). Genes: gpmA (E4A48_03715, A0A514EA54)
  (2R)-2-phosphoglycerate = (2R)-3-phosphoglycerate [RHEA:15901]
Step 4 of 5: phosphopyruvate hydratase (EC 4.2.1.11). Genes: eno (E4A48_08405, A0A514ECF2)
  (2R)-2-phosphoglycerate = phosphoenolpyruvate + H2O [RHEA:10164]
Step 5 of 5: pyruvate kinase (EC 2.7.1.40). Genes: pyk (E4A48_01015, A0A514E8Y3)
  pyruvate + ATP = phosphoenolpyruvate + ADP + H(+) [RHEA:18157]

Pathway: glycolysis (carbohydrate degradation) in Xanthomonas cerealis pv. cerealis.
